Tyrosine metabolism in Pantoea sp YR343
Subsystem of AGORA2 Pantoea sp YR343, a genome-scale metabolic model of Pantoea sp YR343, version 2.01. It holds 4 reactions and 18 genes.
Reactions are grouped by the subsystem they have in other AGORA2 strains.

- Nicotinamide adenine dinucleotide + Prephenate -> 3-(4-hydroxyphenyl)pyruvate + Carbon dioxide + Nicotinamide adenine dinucleotide - reduced in the cytoplasm. prephenate dehydrogenase (EC 1.3.1.12), encoded by PMI39_RS19375.
- 3-(4-hydroxyphenyl)pyruvate + O2 -> Carbon dioxide + homogentisate in the cytoplasm. 4-Hydroxyphenylpyruvate:Oxygen Oxidoreductase (EC 1.13.11.27), encoded by PMI39_RS20625.
- 2-Oxoglutarate + L-tyrosine <-> 3-(4-hydroxyphenyl)pyruvate + L-glutamate in the cytoplasm. Tyrosine Transaminase (EC 2.6.1.1, 2.6.1.5, 2.6.1.57, 2.6.1.9), encoded by PMI39_RS02440 or PMI39_RS07045 or PMI39_RS12655 or PMI39_RS04850 or PMI39_RS20660 or PMI39_RS17595 or PMI39_RS22445 or PMI39_RS00035 or PMI39_RS16470 or PMI39_RS15715 or PMI39_RS05815 or PMI39_RS13355 or PMI39_RS10080 or PMI39_RS14090 or PMI39_RS21980 or (PMI39_RS08705 and unknown gene).
- Nicotinamide adenine dinucleotide phosphate + Prephenate -> 3-(4-hydroxyphenyl)pyruvate + Carbon dioxide + Nicotinamide adenine dinucleotide phosphate - reduced in the cytoplasm. PrephenateNADP+ oxidoreductase(decarboxylating) (EC 1.3.1.13), encoded by PMI39_RS19375.